Organism: Rattus norvegicus
Category: Metabolite Pathway / Disease
Propagated by homology from SMP0000577

Summary
Corticosterone methyloxidase type I (CMO-I) deficiency, also known as 18-hydroxylase deficiency or aldosterone deficiency among other names, is a genetic disorder that is autosomally linked and caused by a defective CYP11B2 gene. This gene encodes the cytochrome P450 11B2 mitochondrial protein, also called aldosterone synthase, which is used to catalyze the conversion of 18-hydroxycorticosterone to aldosterone. This leads to a decrease in the amount of aldosterone present in the cells, which is responsible for an increased amount of salt excreted in the urine, known as salt wasting. In CMO-I deficiency, aldosterone levels are so low that they are undetectable in plasma.

Reactions and transport
1. Reduced adrenal ferredoxin + Cholesterol + Hydrogen Ion + Oxygen => Water + Oxidized adrenal ferredoxin + 22b-Hydroxycholesterol; catalyst: Cholesterol side-chain cleavage enzyme, mitochondrial (Cyp11a1); EC 1.14.15.6; in Mitochondrion
2. Reduced adrenal ferredoxin + Hydrogen Ion + 22b-Hydroxycholesterol + Oxygen => Water + Oxidized adrenal ferredoxin + 20a,22b-Dihydroxycholesterol; catalyst: Cholesterol side-chain cleavage enzyme, mitochondrial (Cyp11a1); EC 1.14.15.6; in Mitochondrion
3. 2 Reduced adrenal ferredoxin + 2 Hydrogen Ion + 20a,22b-Dihydroxycholesterol + Oxygen => Pregnenolone + 2 Water + 2 Oxidized adrenal ferredoxin + 4-Methylpentanal; catalyst: Cholesterol side-chain cleavage enzyme, mitochondrial (Cyp11a1); EC 1.14.15.6; in Mitochondrion
4. Pregnenolone + NAD => NADH + Progesterone + Hydrogen Ion; catalyst: 3 beta-hydroxysteroid dehydrogenase type 5; in Endoplasmic Reticulum Membrane
5. Transport: Progesterone [Endoplasmic Reticulum] => Progesterone [Cytoplasm]
6. Reduced adrenal ferredoxin + Progesterone + Oxygen => 11b-Hydroxyprogesterone + Water + Oxidized adrenal ferredoxin; catalyst: Cytochrome P450 11B3, mitochondrial (Cyp11b3); in Mitochondrion
7. Hydrogen Ion + NADPH + Progesterone <=> 5a-Pregnane-3,20-dione + NADP; catalyst: 3-oxo-5-beta-steroid 4-dehydrogenase (Akr1d1); EC 1.3.1.3; in Cytoplasm
8. Reduced adrenal ferredoxin + Cholesterol + Hydrogen Ion + Oxygen => Water + Oxidized adrenal ferredoxin + 20α-Hydroxycholesterol; catalyst: Cholesterol side-chain cleavage enzyme, mitochondrial (Cyp11a1); EC 1.14.15.6; in Mitochondrion
9. 20α-Hydroxycholesterol + Reduced adrenal ferredoxin + Hydrogen Ion + Oxygen => Water + Oxidized adrenal ferredoxin + 20a,22b-Dihydroxycholesterol; catalyst: Cholesterol side-chain cleavage enzyme, mitochondrial (Cyp11a1); EC 1.14.15.6; in Mitochondrion
10. 20α-Hydroxycholesterol + NADPH + Hydrogen Ion + Oxygen => Water + 17a,20a-Dihydroxycholesterol + NADP; catalyst: Steroid 17-alpha-hydroxylase/17,20 lyase (Cyp17a1); in Mitochondrion
11. Reduced adrenal ferredoxin + Hydrogen Ion + 17a,20a-Dihydroxycholesterol + Oxygen => Water + Oxidized adrenal ferredoxin + 4-Methylpentanal + 17a-Hydroxypregnenolone; catalyst: Cholesterol side-chain cleavage enzyme, mitochondrial (Cyp11a1); EC 1.14.15.6; in Mitochondrion
12. NAD + 17a-Hydroxypregnenolone => NADH + 17-Hydroxyprogesterone + Hydrogen Ion; catalyst: 3 beta-hydroxysteroid dehydrogenase type 5; in Endoplasmic Reticulum Membrane
13. Reduced adrenal ferredoxin + 17-Hydroxyprogesterone + Oxygen => Water + Oxidized adrenal ferredoxin + 21-Deoxycortisol; catalyst: Cytochrome P450 11B3, mitochondrial (Cyp11b3); EC 1.14.15.4; in Mitochondrion
14. Oxygen + NADPH + 17a-Hydroxypregnenolone + Hydrogen Ion <=> Water + 17α,21-Dihydroxypregnenolone + NADP; catalyst: Steroid 21-hydroxylase (Cyp21); EC 1.14.99.10; in Endoplasmic Reticulum Membrane
15. NAD + 17α,21-Dihydroxypregnenolone => NADH + Cortexolone + Hydrogen Ion; catalyst: 3 beta-hydroxysteroid dehydrogenase type 5; in Endoplasmic Reticulum Membrane
16. Cortexolone + Reduced adrenal ferredoxin + Oxygen => Cortisol + Water + Oxidized adrenal ferredoxin; catalyst: Cytochrome P450 11B3, mitochondrial (Cyp11b3); EC 1.14.15.4; in Mitochondrion
17. Cortisol + NADP => Cortisone + NADPH + Hydrogen Ion; catalyst: Corticosteroid 11-beta-dehydrogenase isozyme 2 (Hsd11b2); EC 1.1.1.-; in Endoplasmic Reticulum Membrane
18. NADH + Cortisol + Hydrogen Ion <=> NAD + 11b,17a,21-Trihydroxypreg-nenolone; catalyst: 3 beta-hydroxysteroid dehydrogenase type 5; in Endoplasmic Reticulum Membrane
19. Reduced adrenal ferredoxin + 17α,21-Dihydroxypregnenolone + Oxygen => Water + Oxidized adrenal ferredoxin + 11b,17a,21-Trihydroxypreg-nenolone; catalyst: Cytochrome P450 11B3, mitochondrial (Cyp11b3); EC 1.14.15.4; in Mitochondrion
20. Tetrahydrocortisone + NADP <=> Hydrogen Ion + 17a,21-Dihydroxy-5b-pregnane-3,11,20-trione + NADPH; catalyst: 3-alpha-hydroxysteroid dehydrogenase (Akr1c9); in Cytoplasm
21. 17a,21-Dihydroxy-5b-pregnane-3,11,20-trione + NADP <=> Hydrogen Ion + Cortisone + NADPH; catalyst: 3-oxo-5-beta-steroid 4-dehydrogenase (Akr1d1); EC 1.3.1.3; in Cytoplasm
22. Tetrahydrocortisol + NADP <=> Hydrogen Ion + Dihydrocortisol + NADPH; catalyst: 3-alpha-hydroxysteroid dehydrogenase (Akr1c9); in Cytoplasm
23. Dihydrocortisol + NADP <=> Hydrogen Ion + Cortisol + NADPH; catalyst: 3-oxo-5-beta-steroid 4-dehydrogenase (Akr1d1); EC 1.3.1.3; in Cytoplasm
24. 3a-Hydroxy-5b-pregnane-20-one + NADP <=> Hydrogen Ion + 5a-Pregnane-3,20-dione + NADPH; catalyst: 3-alpha-hydroxysteroid dehydrogenase (Akr1c9); in Cytoplasm
25. 11b,21-Dihydroxy-3,20-oxo-5b-pregnan-18-al + NADPH => 3a,11b,21-Trihydroxy-20-oxo-5b-pregnan-18-al + NADP; catalyst: 3-alpha-hydroxysteroid dehydrogenase (Akr1c9); in Cytoplasm
26. 11b,21-Dihydroxy-3,20-oxo-5b-pregnan-18-al + NADP => Aldosterone + NADPH; catalyst: 3-oxo-5-beta-steroid 4-dehydrogenase (Akr1d1); EC 1.3.1.3; in Cytoplasm
27. Tetrahydrocorticosterone + NADP <=> 11b,21-Dihydroxy-5b-pregnane-3,20-dione + NADPH; catalyst: 3-alpha-hydroxysteroid dehydrogenase (Akr1c9); in Cytoplasm
28. Tetrahydrocorticosterone + NADP => 3a,21-Dihydroxy-5b-pregnane-11,20-dione + NADPH + Hydrogen Ion; catalyst: Corticosteroid 11-beta-dehydrogenase isozyme 1 (Hsd11b1); EC 1.1.1.146; in Endoplasmic Reticulum Membrane
29. 3a,21-Dihydroxy-5b-pregnane-11,20-dione + NADP => 21-Hydroxy-5b-pregnane-3,11,20-trione + Hydrogen Ion + NADPH; catalyst: 3-alpha-hydroxysteroid dehydrogenase (Akr1c9); in Cytoplasm
30. Water + 21-Deoxycortisol + Acceptor => Oxygen + Reduced acceptor + 11b-Hydroxyprogesterone; catalyst: Steroid 17-alpha-hydroxylase/17,20 lyase (Cyp17a1); in Endoplasmic Reticulum Membrane
31. Oxygen + Pregnenolone + Reduced acceptor => Water + Acceptor + 21-Hydroxypregnenolone; catalyst: Steroid 21-hydroxylase (Cyp21); EC 1.14.99.10; in Endoplasmic Reticulum Membrane
32. NAD + 21-Hydroxypregnenolone => NADH + Deoxycorticosterone + Hydrogen Ion; catalyst: 3 beta-hydroxysteroid dehydrogenase type 5; in Endoplasmic Reticulum Membrane
33. Reduced adrenal ferredoxin + Deoxycorticosterone + Oxygen => Water + Oxidized adrenal ferredoxin + Corticosterone; catalyst: Cytochrome P450 11B3, mitochondrial (Cyp11b3); EC 1.14.15.4; in Mitochondrion
34. Corticosterone + NADP => 11-Dehydrocorticosterone + NADPH; catalyst: Corticosteroid 11-beta-dehydrogenase isozyme 2 (Hsd11b2); EC 1.1.1.-; in Endoplasmic Reticulum
35. 11-Dehydrocorticosterone => 21-Hydroxy-5b-pregnane-3,11,20-trione; spontaneous; in Cytoplasm
36. Corticosterone => 11b,21-Dihydroxy-5b-pregnane-3,20-dione; spontaneous; in Cytoplasm
37. Reduced adrenal ferredoxin + Oxygen + Corticosterone => Water + Oxidized adrenal ferredoxin + 18-Hydroxycorticosterone; catalyst: Cytochrome P450 11B3, mitochondrial (Cyp11b3); EC 1.14.15.4; in Mitochondrion
38. Reduced adrenal ferredoxin + 18-Hydroxycorticosterone + Oxygen => 2 Water + Oxidized adrenal ferredoxin + Aldosterone; catalyst: Cytochrome P450 11B3, mitochondrial (Cyp11b3); in Mitochondrion
39. Oxygen + Progesterone + Reduced acceptor => Water + 17-Hydroxyprogesterone + Acceptor; catalyst: Steroid 17-alpha-hydroxylase/17,20 lyase (Cyp17a1); in Endoplasmic Reticulum Membrane
40. Oxygen + 17-Hydroxyprogesterone + Reduced acceptor => Water + Acceptor + Cortexolone; catalyst: Steroid 21-hydroxylase (Cyp21); EC 1.14.99.10; in Endoplasmic Reticulum Membrane
41. Oxygen + Pregnenolone + Reduced acceptor => Water + Acceptor + 17a-Hydroxypregnenolone; catalyst: Steroid 17-alpha-hydroxylase/17,20 lyase (Cyp17a1); in Endoplasmic Reticulum Membrane
42. Oxygen + Reduced acceptor + 11b-Hydroxyprogesterone => Water + Corticosterone + Acceptor; catalyst: Steroid 21-hydroxylase (Cyp21); EC 1.14.99.10; in Endoplasmic Reticulum Membrane
43. 21-Deoxycortisol + Oxygen + Reduced acceptor => Water + Acceptor + Cortisol; catalyst: Steroid 21-hydroxylase (Cyp21); EC 1.14.99.10; in Endoplasmic Reticulum Membrane
44. Oxygen + Progesterone + Reduced acceptor => Water + Acceptor + Deoxycorticosterone; catalyst: Steroid 21-hydroxylase (Cyp21); EC 1.14.99.10; in Endoplasmic Reticulum Membrane

Linked pathways
Steroid Biosynthesis (SMP0000023) via Cholesterol

Proteins
Reduced adrenal ferredoxin; Oxidized adrenal ferredoxin; Corticosteroid 11-beta-dehydrogenase isozyme 1 (Hsd11b1, Q6LDH6); Cytochrome P450 11B3, mitochondrial (Cyp11b3, P30100); Steroid 21-hydroxylase (Cyp21, Q64562); Steroid 17-alpha-hydroxylase/17,20 lyase (Cyp17a1, Q6LAE5); 3 beta-hydroxysteroid dehydrogenase type 5; Cholesterol side-chain cleavage enzyme, mitochondrial (Cyp11a1, Q6LDR9); Corticosteroid 11-beta-dehydrogenase isozyme 2 (Hsd11b2, P50233); 3-alpha-hydroxysteroid dehydrogenase (Akr1c9, Q6LDE7); 3-oxo-5-beta-steroid 4-dehydrogenase (Akr1d1, P31210)

Metabolites
11-Dehydrocorticosterone; 11b,17a,21-Trihydroxypreg-nenolone; 11b,21-Dihydroxy-3,20-oxo-5b-pregnan-18-al; 11b,21-Dihydroxy-5b-pregnane-3,20-dione; 11b-Hydroxyprogesterone; 17-Hydroxyprogesterone; 17a,20a-Dihydroxycholesterol; 17a,21-Dihydroxy-5b-pregnane-3,11,20-trione; 17a-Hydroxypregnenolone; 17α,21-Dihydroxypregnenolone; 18-Hydroxycorticosterone; 20a,22b-Dihydroxycholesterol; 20α-Hydroxycholesterol; 21-Deoxycortisol; 21-Hydroxy-5b-pregnane-3,11,20-trione; 21-Hydroxypregnenolone; 22b-Hydroxycholesterol; 3a,11b,21-Trihydroxy-20-oxo-5b-pregnan-18-al; 3a,21-Dihydroxy-5b-pregnane-11,20-dione; 3a-Hydroxy-5b-pregnane-20-one; 4-Methylpentanal; 5a-Pregnane-3,20-dione; Acceptor; Aldosterone; Cholesterol; Cortexolone; Corticosterone; Cortisol; Cortisone; Deoxycorticosterone; Dihydrocortisol; Hydrogen Ion; NAD; NADH; NADP; NADPH; Oxygen; Pregnenolone; Progesterone; Reduced acceptor; Tetrahydrocorticosterone; Tetrahydrocortisol; Tetrahydrocortisone; Water

References
PMID 27125267, PMID 1840601, PMID 1714456, PMID 1922097, PMID 1710579, PMID 1789929, PMID 8550030, PMID 2350348, PMID 1562515, PMID 2129527, PMID 2808402, PMID 15489334, PMID 1508221, PMID 9408081, PMID 2786990, PMID 3264499, PMID 7702752

Pathway: Corticosterone Methyl Oxidase I Deficiency (CMO I) (SMP0120860, PW122121)